FAD biosynthesis in Pseudonocardia cypriaca

Class: Cofactor biosynthesis. Proteins placed by automatic annotation (unreviewed entries).

Sub-pathway: FAD from FMN
Step 1 of 1: FAD synthase (EC 2.7.7.2); riboflavin kinase (EC 2.7.1.26). Genes: FB388_1674 (A0A543GE07)
  FMN + ATP + H(+) = FAD + diphosphate [RHEA:17237]
  riboflavin + ATP = FMN + ADP + H(+) [RHEA:14357]
